# Benzoate degradation - Aurantimicrobium photophilum
KEGG pathway aum00362
Organism: Aurantimicrobium photophilum (Prokaryotes > Bacteria > Actinomycetota > Aurantimicrobium)
Projected from a reference pathway through KEGG orthologs, so not all of it need apply to this organism.
Class: Metabolism > Xenobiotics biodegradation and metabolism

## Reactions
* 2-Oxo-2,3-dihydrofuran-5-acetate => 3-Oxoadipate. 2-Oxo-2,3-dihydrofuran-5-acetate + H2O <=> 3-Oxoadipate (R02991, EC 3.1.1.24). Catalysed by 3-oxoadipate enol-lactonase: AURMO_01312.
* 2-Hydroxymuconate semialdehyde => 2-Hydroxymuconate. 2-Hydroxymuconate semialdehyde + NAD+ + H2O <=> 2-Hydroxymuconate + NADH + H+ (R02762, EC 1.2.1.85). Catalysed by aminomuconate-semialdehyde/2-hydroxymuconate-6-semialdehyde dehydrogenase: AURMO_01499.
* 3-Oxoadipyl-CoA => Succinyl-CoA + Acetyl-CoA. Succinyl-CoA + Acetyl-CoA <=> CoA + 3-Oxoadipyl-CoA (R00829, EC 2.3.1.16). Catalysed by acetyl-CoA acyltransferase: AURMO_00765.
* 3,4-Dihydroxybenzoate => 4-Carboxy-2-hydroxymuconate semialdehyde. 3,4-Dihydroxybenzoate + Oxygen <=> 4-Carboxy-2-hydroxymuconate semialdehyde (R01632, EC 1.13.11.8). Catalysed by protocatechuate 4,5-dioxygenase, alpha chain: AURMO_01269, AURMO_01295; protocatechuate 4,5-dioxygenase, beta chain: AURMO_01268, AURMO_01296.
* Parapyruvate => Pyruvate. Parapyruvate <=> 2 Pyruvate (R00008, EC 4.1.3.17). Catalysed by 4-hydroxy-4-methyl-2-oxoglutarate aldolase: AURMO_01273.
* 4-Hydroxybenzoate <=> 3,4-Dihydroxybenzoate. 4-Hydroxybenzoate + Oxygen + NADPH + H+ <=> 3,4-Dihydroxybenzoate + NADP+ + H2O (R01298, EC 1.14.13.2). Catalysed by p-hydroxybenzoate 3-monooxygenase: AURMO_01278.
* 3-Oxopimeloyl-CoA => Glutaryl-CoA. 3-Oxopimeloyl-CoA + CoA <=> Glutaryl-CoA + Acetyl-CoA (R05586, EC 2.3.1.16). Catalysed by acetyl-CoA acyltransferase: AURMO_00765.
* Glutaryl-CoA => Crotonoyl-CoA. Glutaryl-CoA + Electron-transferring flavoprotein <=> Crotonoyl-CoA + Reduced electron-transferring flavoprotein + CO2 (R02488, EC 1.3.8.6). Catalysed by glutaryl-CoA dehydrogenase: AURMO_01175, AURMO_00376.
* Acetoacetyl-CoA => Acetyl-CoA. 2 Acetyl-CoA <=> CoA + Acetoacetyl-CoA (R00238, EC 2.3.1.16, 2.3.1.9). Catalysed by acetyl-CoA C-acetyltransferase: AURMO_00036; acetyl-CoA acyltransferase: AURMO_00765.
* 2-Hydroxy-2-hydropyrone-4,6-dicarboxylate => 2-Pyrone-4,6-dicarboxylate. 2-Hydroxy-2-hydropyrone-4,6-dicarboxylate + NAD+ <=> 2-Pyrone-4,6-dicarboxylate + NADH + H+ (R04278, EC 1.1.1.312). Catalysed by 2-hydroxy-4-carboxymuconate semialdehyde hemiacetal dehydrogenase: AURMO_01267.
* 2-Pyrone-4,6-dicarboxylate => (1E)-4-Oxobut-1-ene-1,2,4-tricarboxylate. 2-Pyrone-4,6-dicarboxylate + H2O <=> (1E)-4-Oxobut-1-ene-1,2,4-tricarboxylate (R04277, EC 3.1.1.57). Catalysed by 2-pyrone-4,6-dicarboxylate lactonase: AURMO_01270.
* (1E)-4-Oxobut-1-ene-1,2,4-tricarboxylate => 4-Carboxy-4-hydroxy-2-oxoadipate. 4-Carboxy-4-hydroxy-2-oxoadipate <=> (1E)-4-Oxobut-1-ene-1,2,4-tricarboxylate + H2O (R04478, EC 4.2.1.83). Catalysed by 4-oxalmesaconate hydratase: AURMO_01271.
* 4-Carboxy-4-hydroxy-2-oxoadipate <=> Oxaloacetate + Pyruvate (R00350, EC 4.1.3.17). Catalysed by 4-hydroxy-4-methyl-2-oxoglutarate aldolase: AURMO_01273.
* (1E)-4-Oxobut-1-ene-1,2,4-tricarboxylate <=> (1E,3E)-4-Hydroxybuta-1,3-diene-1,2,4-tricarboxylate (R07839, EC 5.3.2.8). Catalysed by 4-oxalomesaconate tautomerase: AURMO_01272.
* 2-Hydroxy-2-hydropyrone-4,6-dicarboxylate => 2-Pyrone-4,6-dicarboxylate. 2-Hydroxy-2-hydropyrone-4,6-dicarboxylate + NADP+ <=> 2-Pyrone-4,6-dicarboxylate + NADPH + H+ (R04279, EC 1.1.1.312). Catalysed by 2-hydroxy-4-carboxymuconate semialdehyde hemiacetal dehydrogenase: AURMO_01267.
